Organism: Malus domestica
Source: MapMan bin assignment (PLAZA 5.0)

Genes assigned to this bin (1):
- MD03G1163100

MapMan bin: Secondary metabolism > terpenoids > methylerythritol phosphate (MEP) pathway > 4-diphosphocytidyl-2-C-methyl-D-erythritol kinase
Identifier: 9.1.2.5
Parent bin: Secondary metabolism > terpenoids > methylerythritol phosphate (MEP) pathway
